One subsystem of Minicystis-rosea (paromita98/RECONSTRUCTION-OF-GENOME-SCALE-METABOLIC-MODEL), a genome-scale metabolic model of Minicystis rosea: 10 reactions and 7 genes.

reaction | equation | compartment | EC | gene rule | PMID
ATP:alpha-D-glucose-1-phosphate adenylyltransferase | ATP + Glucose-1-phosphate ⇌ PPi + ADPglucose | cytosol | 2.7.7.27 | NZ_CP016211_1_12890611_12891828 | -
glycogen synthase (ADPGlc) | ADPglucose + glycogen(n-1) → ADP + Glycogen | cytosol | 2.4.1.21 | NZ_CP016211_1_3530826_3532244 or NZ_CP016211_1_3920977_3919538 or NZ_CP016211_1_7591035_7592468 | -
1,4-alpha-glucan branching enzyme | Amylose ⇌ Glycogen | cytosol | 2.4.1.18 | NZ_CP016211_1_15517544_15519835 | -
alpha-D-Glucose 1-phosphate 1,6-phosphomutase | Glucose-1-phosphate ⇌ D-glucose-6-phosphate | cytosol | 5.4.2.2, 2.7.5.1 | NZ_CP016211_1_10477522_10476173 or NZ_CP016211_1_7344717_7343209 | -
D-Ribose 1,5-phosphomutase | Ribose 1-phosphate ⇌ ribose-5-phosphate | cytosol | 5.4.2.2, 2.7.5.1 | NZ_CP016211_1_10477522_10476173 or NZ_CP016211_1_7344717_7343209 | -
alpha-D-Hexose 1-phosphate 1,6-phosphomutase | alpha-D-Hexose 1-phosphate ⇌ alpha-D-Hexose 6-phosphate | cytosol | 5.4.2.2, 2.7.5.1 | NZ_CP016211_1_10477522_10476173 or NZ_CP016211_1_7344717_7343209 | -
1,4-alpha-glucan branching enzyme (glycogen -> bglycogen) | branching glycogen → Glycogen | cytosol | 2.4.1.18 | NZ_CP016211_1_15517544_15519835 | -
alpha-D-glucose 1,6-phosphomutase | Glucose-1-phosphate ⇌ beta-D-Glucose 6-phosphate | cytosol | 5.4.2.2, 2.7.5.1 | NZ_CP016211_1_10477522_10476173 or NZ_CP016211_1_7344717_7343209 | -
D-Ribose 1,5-phosphomutase | Ribose 1-phosphate ⇌ alpha-D-Ribose 5-phosphate | cytosol | 5.4.2.2, 2.7.5.1 | NZ_CP016211_1_10477522_10476173 or NZ_CP016211_1_7344717_7343209 | -
rxn90051_c0 | H2O + 4 ATP + 4 Glucose-1-phosphate → 4 ADP + 4 PPi + glycogen(n-1) | cytosol | 2.4.1.21 | NZ_CP016211_1_3530826_3532244 or NZ_CP016211_1_3920977_3919538 or NZ_CP016211_1_7591035_7592468 | -

Subsystem: glycogen biosynthesis I (from ADP-D-Glucose)